Protoheme biosynthesis in Brachybacterium vulturis

Class: Porphyrin-containing compound metabolism. Proteins placed by automatic annotation (unreviewed entries).

Member: coproporphyrin ferrochelatase (EC 4.99.1.9). Genes: cpfC (CFK38_05270, A0A291GSV8)
  Fe-coproporphyrin III + 2 H(+) = coproporphyrin III + Fe(2+) [RHEA:49572]
